A KEGG organism pathway
Organism: Rhizorhabdus dicambivorans (Prokaryotes > Bacteria > Alphaproteobacteria > Rhizorhabdus)
Projected from a reference pathway through KEGG orthologs, so not all of it need apply to this organism.

Reaction sequence 1:
(1) D-Fructose 6-phosphate + D-Glyceraldehyde 3-phosphate <=> D-Erythrose 4-phosphate + D-Xylulose 5-phosphate (R01067, EC 2.2.1.1). Catalysed by transketolase: tkt (CMV14_02745).
(2) D-Erythrose 4-phosphate + D-Fructose 6-phosphate <=> Sedoheptulose 7-phosphate + D-Glyceraldehyde 3-phosphate. Sedoheptulose 7-phosphate + D-Glyceraldehyde 3-phosphate <=> D-Erythrose 4-phosphate + D-Fructose 6-phosphate (R08575, EC 2.2.1.2). Catalysed by transaldolase: fsa (CMV14_14100).
(3) Sedoheptulose 7-phosphate + D-Glyceraldehyde 3-phosphate <=> D-Ribose 5-phosphate + D-Xylulose 5-phosphate (R01641, EC 2.2.1.1). Catalysed by transketolase: tkt.
(4) D-Xylulose 5-phosphate <=> D-Ribulose 5-phosphate. D-Ribulose 5-phosphate <=> D-Xylulose 5-phosphate (R01529, EC 5.1.3.1). Catalysed by ribulose-phosphate 3-epimerase: CMV14_04765.
(5) D-Ribulose 5-phosphate <=> D-Ribose 5-phosphate. D-Ribose 5-phosphate <=> D-Ribulose 5-phosphate (R01056, EC 5.3.1.6). Catalysed by ribose 5-phosphate isomerase B: rpiB (CMV14_09185).

Reaction sequence 2:
(1) beta-D-Glucose 6-phosphate => D-Glucono-1,5-lactone 6-phosphate. beta-D-Glucose 6-phosphate + NADP+ <=> D-Glucono-1,5-lactone 6-phosphate + NADPH + H+ (R02736, EC 1.1.1.363, 1.1.1.49). Catalysed by glucose-6-phosphate 1-dehydrogenase: zwf (CMV14_01065).
(2) D-Glucono-1,5-lactone 6-phosphate => 6-Phospho-D-gluconate. D-Glucono-1,5-lactone 6-phosphate + H2O <=> 6-Phospho-D-gluconate (R02035, EC 3.1.1.31). Catalysed by 6-phosphogluconolactonase: pgl (CMV14_01070).
(3) 6-Phospho-D-gluconate => 2-Dehydro-3-deoxy-6-phospho-D-gluconate. 6-Phospho-D-gluconate <=> 2-Dehydro-3-deoxy-6-phospho-D-gluconate + H2O (R02036, EC 4.2.1.12). Catalysed by phosphogluconate dehydratase: CMV14_01075.
(4) 2-Dehydro-3-deoxy-6-phospho-D-gluconate <=> D-Glyceraldehyde 3-phosphate + Pyruvate (R05605, EC 4.1.2.14). Catalysed by 2-dehydro-3-deoxyphosphogluconate aldolase / (4S)-4-hydroxy-2-oxoglutarate aldolase: CMV14_01085.

Reaction sequence 3 (genes listed for only part of it):
(1) beta-D-Glucose 6-phosphate => D-Glucono-1,5-lactone 6-phosphate. Reaction R02736 (zwf), as in step 1 of reaction sequence 2. Alternatively: beta-D-Glucose 6-phosphate + NAD+ <=> D-Glucono-1,5-lactone 6-phosphate + NADH + H+ (R10907, EC 1.1.1.363). Catalysed by glucose-6-phosphate 1-dehydrogenase: zwf.
(2) D-Glucono-1,5-lactone 6-phosphate => 6-Phospho-D-gluconate. Reaction R02035 (pgl), as in step 2 of reaction sequence 2.
(3) 6-Phospho-D-gluconate => D-Ribulose 5-phosphate. Reaction R01528 or R10221. No gene is listed for this step.
(4) D-Ribulose 5-phosphate <=> D-Xylulose 5-phosphate. Reaction R01529 (CMV14_04765), as in step 4 of reaction sequence 1.
(5) From the product of step 3: D-Ribulose 5-phosphate <=> D-Ribose 5-phosphate. Reaction R01056 (rpiB), as in step 5 of reaction sequence 1.
(6) D-Ribose 5-phosphate + D-Xylulose 5-phosphate <=> Sedoheptulose 7-phosphate + D-Glyceraldehyde 3-phosphate. Reaction R01641 (tkt), as in step 3 of reaction sequence 1.
(7) Sedoheptulose 7-phosphate + D-Glyceraldehyde 3-phosphate <=> D-Erythrose 4-phosphate + D-Fructose 6-phosphate. Reaction R08575 (fsa), as in step 2 of reaction sequence 1.
(8) D-Erythrose 4-phosphate + D-Xylulose 5-phosphate <=> D-Fructose 6-phosphate + D-Glyceraldehyde 3-phosphate. Reaction R01067 (tkt), as in step 1 of reaction sequence 1.
(9) D-Fructose 6-phosphate <=> alpha-D-Glucose 6-phosphate. alpha-D-Glucose 6-phosphate <=> D-Fructose 6-phosphate (R13199, EC 5.3.1.9). Catalysed by glucose-6-phosphate isomerase: CMV14_02990.
(10) alpha-D-Glucose 6-phosphate <=> beta-D-Glucose 6-phosphate (R02739, EC 5.3.1.9). Catalysed by glucose-6-phosphate isomerase: CMV14_02990.

Further reactions:
- D-Fructose 6-phosphate => D-Fructose 1,6-bisphosphate. ATP + D-Fructose 6-phosphate <=> ADP + D-Fructose 1,6-bisphosphate (R00756, EC 2.7.1.11). Catalysed by ATP-dependent phosphofructokinase / diphosphate-dependent phosphofructokinase: CMV14_00835.
- D-Fructose 1,6-bisphosphate <=> D-Glyceraldehyde 3-phosphate. D-Fructose 1,6-bisphosphate <=> Glycerone phosphate + D-Glyceraldehyde 3-phosphate (R01068, EC 4.1.2.13). Catalysed by fructose-bisphosphate aldolase, class I: CMV14_02715.
- D-Ribose 5-phosphate <=> 5-Phospho-alpha-D-ribose 1-diphosphate. ATP + D-Ribose 5-phosphate <=> AMP + 5-Phospho-alpha-D-ribose 1-diphosphate (R01049, EC 2.7.6.1). Catalysed by ribose-phosphate pyrophosphokinase: CMV14_24280, CMV14_25250.
- D-Fructose 6-phosphate <=> D-Fructose 1,6-bisphosphate. Diphosphate + D-Fructose 6-phosphate <=> Orthophosphate + D-Fructose 1,6-bisphosphate (R00764, EC 2.7.1.90). Catalysed by ATP-dependent phosphofructokinase / diphosphate-dependent phosphofructokinase: CMV14_00835.
- D-Fructose 1,6-bisphosphate => D-Fructose 6-phosphate. D-Fructose 1,6-bisphosphate + H2O <=> D-Fructose 6-phosphate + Orthophosphate (R00762, EC 3.1.3.11). Catalysed by fructose-1,6-bisphosphatase II / sedoheptulose-1,7-bisphosphatase: glpX (CMV14_15520).
- alpha-D-Glucose 6-phosphate <=> beta-D-Fructose 6-phosphate (R02740, EC 5.3.1.9). Catalysed by glucose-6-phosphate isomerase: CMV14_02990.
- alpha-D-Ribose 1-phosphate <=> D-Ribose 5-phosphate (R01057, EC 5.4.2.2). Catalysed by phosphoglucomutase: CMV14_12315.
- beta-D-Glucose <=> D-Glucono-1,5-lactone. beta-D-Glucose + NAD+ <=> D-Glucono-1,5-lactone + NADH + H+ (R01520, EC 1.1.1.47). Catalysed by glucose 1-dehydrogenase: CMV14_16630.
- beta-D-Glucose <=> D-Glucono-1,5-lactone. beta-D-Glucose + NADP+ <=> D-Glucono-1,5-lactone + NADPH + H+ (R01521, EC 1.1.1.47). Catalysed by glucose 1-dehydrogenase: CMV14_16630.
- D-Glucose => D-Glucono-1,5-lactone. D-Glucose + Ubiquinone <=> D-Glucono-1,5-lactone + Ubiquinol (R06620, EC 1.1.5.2). Catalysed by quinoprotein glucose dehydrogenase: CMV14_16865.

The pathway described above: Pentose phosphate pathway - Rhizorhabdus dicambivorans
KEGG pathway rdi00030
Class: Metabolism > Carbohydrate metabolism

Modules complete in this genome:
- PRPP biosynthesis, ribose-5P => PRPP (M00005)
- Pentose phosphate pathway, non-oxidative phase, fructose-6P => ribose-5P (M00007)
- Entner-Doudoroff pathway, glucose-6P => glyceraldehyde-3P + pyruvate (M00008)
